Propanoate metabolism in Enterococcus gallinarum ERR2221218
Subsystem of AGORA2 Enterococcus gallinarum ERR2221218, a genome-scale metabolic model of Enterococcus gallinarum ERR2221218, version 2.01. It holds 4 reactions and 4 genes.

1. Acetoacetyl Coenzyme A:Acetate Coa-Transferase, EC 6.2.1.16
   Acetoacetate + ATP + Coenzyme A => Acetoacetyl-CoA + AMP + Diphosphate  (cytosol)
   Genes: unknown gene and ERR2221218.contigs.RAST.CDS.201

2. 2-Oxobutanoate formate lyase, EC 2.3.1.54
   2-Oxobutanoate + Coenzyme A => Formate + Propanoyl-CoA  (cytosol)
   Genes: ERR2221218.contigs.RAST.CDS.830

3. Phosphate acetyltransferase, EC 2.3.1.8
   hydrogenphosphate + Propanoyl-CoA => Coenzyme A + Propanoyl phosphate  (cytosol)
   Genes: ERR2221218.contigs.RAST.CDS.363

4. Propionate kinase, EC 2.7.2.1
   ADP + Propanoyl phosphate <=> ATP + Propionate  (cytosol)
   Genes: ERR2221218.contigs.RAST.CDS.2324